FAD biosynthesis in Pacificitalea manganoxidans

Class: Cofactor biosynthesis. Proteins placed by automatic annotation (unreviewed entries).

Sub-pathway: FAD from FMN
Step 1 of 1: FAD synthase (EC 2.7.7.2); riboflavin kinase (EC 2.7.1.26). Genes: CBW24_12310 (A0A291M3A4)
  FMN + ATP + H(+) = FAD + diphosphate [RHEA:17237]
  riboflavin + ATP = FMN + ADP + H(+) [RHEA:14357]
